Organism: Calamus simplicifolius
Source: MapMan bin assignment (PLAZA 5.0)

Head module (19):
CALSI_Maker00000675, CALSI_Maker00050563, CALSI_Maker00035528, CALSI_Maker00009285, CALSI_Maker00019345, CALSI_Maker00026523, CALSI_Maker00020310, CALSI_Maker00037390, CALSI_Maker00035969, CALSI_Maker00045840, CALSI_Maker00029728, CALSI_Maker00049683, CALSI_Maker00019222, CALSI_Maker00045433, CALSI_Maker00015510, CALSI_Maker00050560, CALSI_Maker00029109, CALSI_Maker00031863, CALSI_Maker00039947

Middle module (12):
CALSI_Maker00026411, CALSI_Maker00011294, CALSI_Maker00004247, CALSI_Maker00006134, CALSI_Maker00044845, CALSI_Maker00004629, CALSI_Maker00020317, CALSI_Maker00025028, CALSI_Maker00044833, CALSI_Maker00043762, CALSI_Maker00022106, CALSI_Maker00006499

Tail module (18):
CALSI_Maker00013295, CALSI_Maker00013338, CALSI_Maker00012976, CALSI_Maker00048970, CALSI_Maker00009726, CALSI_Maker00012824, CALSI_Maker00004303, CALSI_Maker00013326, CALSI_Maker00038467, CALSI_Maker00051004, CALSI_Maker00010100, CALSI_Maker00044476, CALSI_Maker00004250, CALSI_Maker00045997, CALSI_Maker00010130, CALSI_Maker00042904, CALSI_Maker00043917, CALSI_Maker00019538

Regulatory kinase module (5):
CALSI_Maker00010453, CALSI_Maker00032036, CALSI_Maker00036345, CALSI_Maker00036348, CALSI_Maker00037446

Other components (4):
CALSI_Maker00001216, CALSI_Maker00003893, CALSI_Maker00010303, CALSI_Maker00044975

MapMan bin: RNA biosynthesis > RNA polymerase II-dependent transcription > transcription co-activation > MEDIATOR complex
Identifier: 15.3.4.4
Parent bin: RNA biosynthesis > RNA polymerase II-dependent transcription > transcription co-activation
Child terms with annotated genes: RNA biosynthesis > RNA polymerase II-dependent transcription > transcription co-activation > MEDIATOR complex > head module (19); RNA biosynthesis > RNA polymerase II-dependent transcription > transcription co-activation > MEDIATOR complex > middle module (12); RNA biosynthesis > RNA polymerase II-dependent transcription > transcription co-activation > MEDIATOR complex > tail module (18); RNA biosynthesis > RNA polymerase II-dependent transcription > transcription co-activation > MEDIATOR complex > regulatory kinase module (5); RNA biosynthesis > RNA polymerase II-dependent transcription > transcription co-activation > MEDIATOR complex > other components (4)
